Organism: Streptomyces cinnamoneus. Proteins placed by automatic annotation (unreviewed entries).

Sub-pathway: sirohydrochlorin from precorrin-2
Step 1 of 1: precorrin-2 dehydrogenase (EC 1.3.1.76). Genes: cobA (BLA24_03080, A0A2G1XPZ4)
  precorrin-2 + NAD(+) = sirohydrochlorin + NADH + 2 H(+) [RHEA:15613]

Pathway: siroheme biosynthesis (porphyrin-containing compound metabolism) in Streptomyces cinnamoneus.
